Organism: Malus domestica
Source: MapMan bin assignment (PLAZA 5.0)

Genes assigned to this bin (4):
MD03G1204200, MD04G1175000, MD11G1221000, MD12G1188700

MapMan bin: Lipid metabolism > lipid trafficking > fatty acid export protein (FAX)
Identifier: 5.8.3
Parent bin: Lipid metabolism > lipid trafficking
